Pathway: Other glycan degradation - Rhynchophorus ferrugineus (red palm weevil)
KEGG pathway rfg00511
Organism: Rhynchophorus ferrugineus (red palm weevil) (Eukaryotes > Animals > Insects > Coleoptera)
Derived from the reference map by orthology, which does not show that the pathway is active here.
Class: Metabolism > Glycan biosynthesis and metabolism

Genes
  alpha-Man-IIb (143193158): (RefSeq) alpha-Mannosidase class II b [K01191; EC 3.2.1.24]
  143194072: alpha-L-fucosidase-like isoform X1 [K01206; EC 3.2.1.51]
  ENGase (143198197): mannosyl-glycoprotein endo-beta-N-acetylglucosaminidase [K01227; EC 3.2.1.96]
  143191368: N4-(beta-N-acetylglucosaminyl)-L-asparaginase [K01444; EC 3.5.1.26]
  143198353: lysosomal alpha-mannosidase-like [K12311; EC 3.2.1.24]
  143196523: non-lysosomal glucosylceramidase [K17108; EC 3.2.1.45]
  Fdl (143201410): beta-hexosaminidase Fdl [K20730; EC 3.2.1.52]
